Oxidative phosphorylation in Streptomyces oceani

Class: Energy metabolism. Proteins placed by automatic annotation (unreviewed entries).

Member: cytochrome-c oxidase (EC 7.1.1.9). Genes: AN216_25895 (A0A1E7JMJ3), AN216_16810 (A0A1E7KCQ1)
  4 Fe(II)-[cytochrome c] + O2 + 8 H(+)(in) = 4 Fe(III)-[cytochrome c] + 2 H2O + 4 H(+)(out) [RHEA:11436]
